Protein lipoylation via exogenous pathway in Verticillium alfalfae VaMs.102

Class: Protein modification. Proteins placed by automatic annotation (unreviewed entries).

Other members. Genes: VDBG_05760 (C9SJN7)
